MapMan bin: Phytohormone action > gibberellin > biosynthesis > ent-kaurenoic acid oxidase
Species: Schrenkiella parvula
Database: MapMan bin assignment (PLAZA 5.0)
Identifier: 11.6.1.4
Parent bin: Phytohormone action > gibberellin > biosynthesis

Genes assigned to this bin (1):
- Sp2g21750
